Valine, leucine and isoleucine biosynthesis - Fidelibacter multiformis
KEGG pathway fml00290
Organism: Fidelibacter multiformis (Prokaryotes > Bacteria > Fidelibacterota > Fidelibacter)
Genes are placed on KEGG's reference pathway by orthology. The organism may not use every step.
Only part of this genome's gene assignments is listed here.
Class: Metabolism > Amino acid metabolism

[Valine/isoleucine biosynthesis, pyruvate => valine / 2-oxobutanoate => isoleucine (module M00019, complete in this genome)]
1) Pyruvate => (S)-2-Acetolactate. (S)-2-Acetolactate + CO2 <=> 2 Pyruvate (R00226, EC 2.2.1.6). Catalysed by acetolactate synthase I/II/III large subunit: ilvB (FMIA91_09150); acetolactate synthase I/III small subunit: ilvN (FMIA91_09140).
2) (S)-2-Acetolactate <=> 3-Hydroxy-3-methyl-2-oxobutanoic acid (R05071, EC 1.1.1.86). Catalysed by ketol-acid reductoisomerase: ilvC (FMIA91_09130).
3) 3-Hydroxy-3-methyl-2-oxobutanoic acid <=> (R)-2,3-Dihydroxy-3-methylbutanoate. (R)-2,3-Dihydroxy-3-methylbutanoate + NADP+ <=> 3-Hydroxy-3-methyl-2-oxobutanoic acid + NADPH + H+ (R04440, EC 1.1.1.86). Catalysed by ketol-acid reductoisomerase: ilvC.
Alternative to steps 2-3: (S)-2-Acetolactate => (R)-2,3-Dihydroxy-3-methylbutanoate. (R)-2,3-Dihydroxy-3-methylbutanoate + NADP+ <=> (S)-2-Acetolactate + NADPH + H+ (R04439, EC 1.1.1.86). Catalysed by ketol-acid reductoisomerase: ilvC.
4) (R)-2,3-Dihydroxy-3-methylbutanoate => 3-Methyl-2-oxobutanoic acid. (R)-2,3-Dihydroxy-3-methylbutanoate <=> 3-Methyl-2-oxobutanoic acid + H2O (R04441, EC 4.2.1.9). Catalysed by dihydroxy-acid dehydratase: ilvD (FMIA91_09160).
5) 3-Methyl-2-oxobutanoic acid => L-Valine. Reaction R01214.
6) New starting compound: 2-Oxobutanoate => (S)-2-Aceto-2-hydroxybutanoate. Pyruvate + 2-Oxobutanoate <=> (S)-2-Aceto-2-hydroxybutanoate + CO2 (R08648, EC 2.2.1.6). Catalysed by acetolactate synthase I/II/III large subunit: ilvB; acetolactate synthase I/III small subunit: ilvN.
7) (S)-2-Aceto-2-hydroxybutanoate <=> (R)-3-Hydroxy-3-methyl-2-oxopentanoate (R05069, EC 1.1.1.86). Catalysed by ketol-acid reductoisomerase: ilvC.
8) (R)-3-Hydroxy-3-methyl-2-oxopentanoate <=> (R)-2,3-Dihydroxy-3-methylpentanoate. (R)-2,3-Dihydroxy-3-methylpentanoate + NADP+ <=> (R)-3-Hydroxy-3-methyl-2-oxopentanoate + NADPH + H+ (R05068, EC 1.1.1.86). Catalysed by ketol-acid reductoisomerase: ilvC.
9) (R)-2,3-Dihydroxy-3-methylpentanoate => (S)-3-Methyl-2-oxopentanoic acid. (R)-2,3-Dihydroxy-3-methylpentanoate <=> (S)-3-Methyl-2-oxopentanoic acid + H2O (R05070, EC 4.2.1.9). Catalysed by dihydroxy-acid dehydratase: ilvD.
10) (S)-3-Methyl-2-oxopentanoic acid => L-Isoleucine. Reaction R02199.

[Leucine biosynthesis, 2-oxoisovalerate => 2-oxoisocaproate (module M00432, complete in this genome)]
1) 3-Methyl-2-oxobutanoic acid + Acetyl-CoA => alpha-Isopropylmalate. alpha-Isopropylmalate + CoA <=> Acetyl-CoA + 3-Methyl-2-oxobutanoic acid + H2O (R01213, EC 2.3.3.13). Catalysed by 2-isopropylmalate synthase: cimA (FMIA91_09120).
2) alpha-Isopropylmalate <=> (2R,3S)-3-Isopropylmalate. alpha-Isopropylmalate <=> 2-Isopropylmaleate + H2O (R03968, EC 4.2.1.33). Catalysed by 3-isopropylmalate/(R)-2-methylmalate dehydratase large subunit: leuC_1 (FMIA91_09100), leuC_2 (FMIA91_12910). Then: (2R,3S)-3-Isopropylmalate <=> 2-Isopropylmaleate + H2O (R04001, EC 4.2.1.33). Catalysed by 3-isopropylmalate/(R)-2-methylmalate dehydratase large subunit: leuC_1, leuC_2.
3) (2R,3S)-3-Isopropylmalate => 4-Methyl-2-oxopentanoate. (2R,3S)-3-Isopropylmalate + NAD+ <=> (2S)-2-Isopropyl-3-oxosuccinate + NADH + H+ (R04426, EC 1.1.1.85). Catalysed by 3-isopropylmalate dehydrogenase: leuB (FMIA91_09080). Then: 4-Methyl-2-oxopentanoate + CO2 <=> (2S)-2-Isopropyl-3-oxosuccinate (R01652). Non-enzymatic.

[Further reactions]
(R)-2-Methylmalate => 2-Methylmaleate. (R)-2-Methylmalate <=> 2-Methylmaleate + H2O (R03896, EC 4.2.1.35). Catalysed by 3-isopropylmalate/(R)-2-methylmalate dehydratase large subunit: leuC_1, leuC_2.
2-Methylmaleate => D-erythro-3-Methylmalate. 2-Methylmaleate + H2O <=> D-erythro-3-Methylmalate (R03898, EC 4.2.1.35). Catalysed by 3-isopropylmalate/(R)-2-methylmalate dehydratase large subunit: leuC_1, leuC_2.
D-erythro-3-Methylmalate => 2-Oxobutanoate. 2-Oxobutanoate + CO2 + NADH + H+ <=> D-erythro-3-Methylmalate + NAD+ (R00994, EC 1.1.1.85). Catalysed by 3-isopropylmalate dehydrogenase: leuB.

[Modules complete in this genome]
Valine/isoleucine biosynthesis, pyruvate => valine / 2-oxobutanoate => isoleucine (M00019)
Leucine biosynthesis, 2-oxoisovalerate => 2-oxoisocaproate (M00432)
